Erythritol degradation in Paramesorhizobium leguminum

Class: Carbohydrate metabolism. Proteins placed by automatic annotation (unreviewed entries).

Member: L-erythrulose-1-phosphate isomerase (EC 5.3.1.33). Genes: tpiA (C7477_108126, A0A318T5W8)
  L-erythrulose 1-phosphate = D-erythrulose 4-phosphate [RHEA:49588]
